A KEGG organism pathway
Organism: Candidatus Comchoanobacter bicostacola (Prokaryotes > Bacteria > other Gammaproteobacteria > Comchoanobacter)
Genes are placed on KEGG's reference pathway by orthology. The organism may not use every step.

## Interactions and regulation (reference wiring, genes placed by orthology)
  Key: -> activation, -| inhibition, => induced expression, =| repressed expression, --- binding, -+- dissociation, ..> indirect effect, -/- lost interaction, ... state change.
  L-Noradrenaline/L-Adrenaline -> MMH89_02060 [qseC]
  MMH89_02060 [qseC] -> MMH89_02065 [qseB] (phosphorylation)
  L-Noradrenaline/L-Adrenaline is linked to MMH89_02060 [qseC] (relation type not given)

## Genes
  MMH89_02060: ATP-binding protein [K07645; EC 2.7.13.3]
  MMH89_02065: response regulator transcription factor [K07666]
  MMH89_04475: COX15/CtaA family protein [K02259; EC 1.17.99.9]
  dnaA (MMH89_00150): chromosomal replication initiator protein DnaA [K02313]
  MMH89_02260: response regulator [K07689]
  csrA (MMH89_02510): carbon storage regulator CsrA [K03563]
  MMH89_01530: acetyl-CoA C-acyltransferase [K00626; EC 2.3.1.9]
  petA (MMH89_04540): ubiquinol-cytochrome c reductase iron-sulfur subunit [K00411; EC 7.1.1.8]
  MMH89_04535: cytochrome b N-terminal domain-containing protein [K00412]
  MMH89_00005: cytochrome ubiquinol oxidase subunit I [K00425; EC 7.1.1.7]
  MMH89_04885: cytochrome d ubiquinol oxidase subunit II [K00426; EC 7.1.1.7]

The pathway described above: Two-component system - Candidatus Comchoanobacter bicostacola
KEGG pathway gbac02020
Class: Environmental Information Processing > Signal transduction
